Chloroalkane and chloroalkene degradation - Corynebacterium terpenotabidum
KEGG pathway cter00625
Organism: Corynebacterium terpenotabidum (Prokaryotes > Bacteria > Actinomycetota > Corynebacterium)
Derived from the reference map by orthology, which does not show that the pathway is active here.
Class: Metabolism > Xenobiotics biodegradation and metabolism

Reactions
  trans-3-Chloro-2-propene-1-ol => trans-3-Chloroallyl aldehyde. trans-3-Chloro-2-propene-1-ol + NAD+ <=> trans-3-Chloroallyl aldehyde + NADH + H+ (R05233, EC 1.1.1.1). Catalysed by alcohol dehydrogenase, propanol-preferring: A606_02720, A606_03375, A606_06975, A606_11420.
  cis-3-Chloro-2-propene-1-ol => cis-3-Chloroallyl aldehyde. cis-3-Chloro-2-propene-1-ol + NAD+ <=> cis-3-Chloroallyl aldehyde + NADH + H+ (R05234, EC 1.1.1.1). Catalysed by alcohol dehydrogenase, propanol-preferring: A606_02720, A606_03375, A606_06975, A606_11420.
